Sesquiterpenoid and triterpenoid biosynthesis - Acidithiobacillus caldus ATCC 51756
KEGG pathway acz00909
Organism: Acidithiobacillus caldus ATCC 51756 (Prokaryotes > Bacteria > other Pseudomonadota > Acidithiobacillus)
The steps and any description are KEGG's general ones. This genome's genes are matched to them by orthology.
Class: Metabolism > Metabolism of terpenoids and polyketides

Sesquiterpenoids (C15 terpenoids) are a group of terpenoids consisting of three isoprene units. They are derive from farnesyl diphosphate (FPP) and can be cyclized to produce various skeletal structures. Sesquiterpenoid biosynthesis begins with the loss of diphosphate from FPP under the action of sesquiterpene synthesis enzymes, generating an allylic cation that is highly susceptible to intramolecular attacks. Cyclization of the farnesyl cation may take place onto either of the remaining double bonds with the result that 6-, 10-, or 11-membered rings may be formed. Many sesquiterpenoids have been isolated from plants, fungi, marine organisms, and Streptomyces species. This map shows a few examples of acyclic and cyclic sesquiterpenoids.

Reactions
- Squalene <=> Diploptene (R07322, EC 5.4.99.17). Catalysed by squalene-hopene/tetraprenyl-beta-curcumene cyclase: Acaty_c2080.
- Squalene => Diplopterol. Squalene + H2O <=> Diplopterol (R07323, EC 4.2.1.129). Catalysed by squalene-hopene/tetraprenyl-beta-curcumene cyclase: Acaty_c2080.

Compounds on the reference map, across all species
trans,trans-Farnesyl diphosphate; Squalene; (S)-2,3-Epoxysqualene; (2E,6E)-Farnesol; Pentalenene; Trichodiene; Aristolochene; (2Z,6E)-Farnesol; Presqualene diphosphate; 2-trans,6-trans-Farnesal; PR-toxin; Nivalenol; Tetrahymanol; Diplopterol; Diploptene; delta-Cadinene; Gossypol; alpha-Amyrin; beta-Amyrin; Lupeol; Taraxerol; Costunolide; Capsidiol; beta-Caryophyllene; alpha-Farnesene; beta-Farnesene; Germacrene B; Humulene; Longifolene; Nerolidol; beta-Selinene; Solavetivone; Vetispiradiene; Amorpha-4,11-diene; (+)-Germacrene A; (-)-Germacrene D; (1E,4S,5E,7R)-Germacra-1(10),5-dien-11-ol; (+)-epi-Isozizaene; Geosmin; (S)-beta-Bisabolene; gamma-Bisabolene; gamma-Humulene; (+)-Valencene; (5S)-Albaflavenol; Albaflavenone; (5R)-Albaflavenol; 8-epi-Cedrol; Germacra-1(10),4,11(13)-trien-12-ol; Germacrene A acid; 5-Epiaristolochene; Solavetivol; 24-Hydroxy-beta-amyrin; (+)-alpha-Santalene; (+)-alpha-Barbatene; (+)-delta-Selinene; (3R,6E)-Nerolidol; Germacrene C; (E)-gamma-Bisabolene; (E)-alpha-Bisabolene; (S)-beta-Macrocarpene; cis-Muurola-3,5-diene; Patchoulol; Isomultiflorenol; Cucurbitadienol; Protostadienol; Arabidiol; Dammarenediol-II; Thalianol; Germanicol; Dammara-20,24-diene; Camelliol C; Lupan-3beta,20-diol; (+)-beta-Chamigrene; Parkeol; Pentalen-13-al; (+)-beta-Caryophyllene; (+)-Caryolan-1-ol; 7-epi-alpha-Selinene; 5-epi-alpha-Selinene; Avermitilol; Achilleol B; alpha-seco-Amyrin; Marneral; beta-seco-Amyrin; Tirucalla-7,24-dien-3beta-ol; Baruol; (E)-2-epi-beta-Caryophyllene; (+)-epi-alpha-Bisabolol; (+)-Thujopsene

Related pathways
- Terpenoid backbone biosynthesis
